Organism: Jejuia pallidilutea. Proteins placed by automatic annotation (unreviewed entries).

Sub-pathway: S-adenosyl-L-methionine from L-methionine
Step 1 of 1: methionine adenosyltransferase (EC 2.5.1.6). Genes: metK (JCM19538_2504, A0A090VN28)
  L-methionine + ATP + H2O = S-adenosyl-L-methionine + phosphate + diphosphate [RHEA:21080]

Pathway: S-adenosyl-L-methionine biosynthesis (amino-acid biosynthesis) in Jejuia pallidilutea.
